MapMan bin: Lipid metabolism > glycerolipid biosynthesis > phosphatidylcholine > choline homeostasis > phosphocholine phosphatase
Species: Carpinus fangiana
Database: MapMan bin assignment (PLAZA 5.0)
Identifier: 5.2.5.5.1
Parent bin: Lipid metabolism > glycerolipid biosynthesis > phosphatidylcholine > choline homeostasis

Genes assigned to this bin (2):
- Cfa003112
- Cfa003601
